Organism: Taenia asiatica. Proteins placed by automatic annotation (unreviewed entries).

Other members. Genes: TASK_LOCUS1462 (A0A0R3VVN8), TASK_LOCUS9779 (A0A0R3WFY5)

Pathway: heparin biosynthesis (glycan metabolism) in Taenia asiatica.
